Organism: Cryoendolithus antarcticus. Proteins placed by automatic annotation (unreviewed entries).

Sub-pathway: UMP from uridine
Step 1 of 1: uridine/cytidine kinase (EC 2.7.1.48). Genes: B0A48_16429 (A0A1V8SDZ9)
  uridine + ATP = UMP + ADP + H(+) [RHEA:16825]
  cytidine + ATP = CMP + ADP + H(+) [RHEA:24674]
Step 1 of 1: uridine/cytidine kinase (EC 2.7.1.48). Genes: B0A48_05010 (A0A1V8TEE1)
  cytidine + ATP = CMP + ADP + H(+) [RHEA:24674]
  uridine + ATP = UMP + ADP + H(+) [RHEA:16825]

Pathway: UMP biosynthesis via salvage pathway (pyrimidine metabolism) in Cryoendolithus antarcticus.
